# Lipid metabolism > glycerolipid biosynthesis > phosphatidylethanolamine > mitochondrial phosphatidylserine decarboxylation pathway > membrane juxtaposition-dependent route > MICOS complex

Organism: Oryza alta
Source: MapMan bin assignment (PLAZA 5.0)

Lipid metabolism > glycerolipid biosynthesis > phosphatidylethanolamine > mitochondrial phosphatidylserine decarboxylation pathway > membrane juxtaposition-dependent route > MICOS complex > component Mic60 (2):
GWHGAZTO045692, GWHGAZTO031687

Lipid metabolism > glycerolipid biosynthesis > phosphatidylethanolamine > mitochondrial phosphatidylserine decarboxylation pathway > membrane juxtaposition-dependent route > MICOS complex > component Mic10 (2):
- GWHGAZTO077402
- GWHGAZTO027534

Lipid metabolism > glycerolipid biosynthesis > phosphatidylethanolamine > mitochondrial phosphatidylserine decarboxylation pathway > membrane juxtaposition-dependent route > MICOS complex > component DGS1 (3):
- GWHGAZTO024285
- GWHGAZTO024286
- GWHGAZTO074431

Identifier: 5.2.4.3.2.1
Parent bin: Lipid metabolism > glycerolipid biosynthesis > phosphatidylethanolamine > mitochondrial phosphatidylserine decarboxylation pathway > membrane juxtaposition-dependent route
Child terms with annotated genes: Lipid metabolism > glycerolipid biosynthesis > phosphatidylethanolamine > mitochondrial phosphatidylserine decarboxylation pathway > membrane juxtaposition-dependent route > MICOS complex > component Mic60 (2); Lipid metabolism > glycerolipid biosynthesis > phosphatidylethanolamine > mitochondrial phosphatidylserine decarboxylation pathway > membrane juxtaposition-dependent route > MICOS complex > component Mic10 (2); Lipid metabolism > glycerolipid biosynthesis > phosphatidylethanolamine > mitochondrial phosphatidylserine decarboxylation pathway > membrane juxtaposition-dependent route > MICOS complex > component DGS1 (3)
